Tetrahydrofolate biosynthesis in Plasticicumulans lactativorans

Class: Cofactor biosynthesis. Proteins placed by automatic annotation (unreviewed entries).

Sub-pathway: 2-amino-4-hydroxy-6-hydroxymethyl-7,8-dihydropteridine diphosphate from 7,8-dihydroneopterin triphosphate
Step 3 of 4: dihydroneopterin aldolase (EC 4.1.2.25); 7,8-dihydroneopterin epimerase (EC 5.1.99.8). Genes: EV699_1058 (A0A4R2LCT4)
  7,8-dihydroneopterin = 6-hydroxymethyl-7,8-dihydropterin + glycolaldehyde [RHEA:10540]
  7,8-dihydroneopterin = 7,8-dihydromonapterin [RHEA:45328]

Sub-pathway: 7,8-dihydrofolate from 2-amino-4-hydroxy-6-hydroxymethyl-7,8-dihydropteridine diphosphate and 4-aminobenzoate
Step 1 of 2: dihydropteroate synthase (EC 2.5.1.15). Genes: EV699_103107 (A0A4R2LA39)
  (7,8-dihydropterin-6-yl)methyl diphosphate + 4-aminobenzoate = 7,8-dihydropteroate + diphosphate [RHEA:19949]
Step 2 of 2: tetrahydrofolate synthase (EC 6.3.2.17); dihydrofolate synthase (EC 6.3.2.12). Genes: EV699_11115 (A0A4R2L2V1)
  (6S)-5,6,7,8-tetrahydrofolyl-(gamma-L-Glu)(n) + L-glutamate + ATP = (6S)-5,6,7,8-tetrahydrofolyl-(gamma-L-Glu)(n+1) + ADP + phosphate + H(+) [RHEA:10580]
  7,8-dihydropteroate + L-glutamate + ATP = 7,8-dihydrofolate + ADP + phosphate + H(+) [RHEA:23584]
  10-formyltetrahydrofolyl-(gamma-L-Glu)(n) + L-glutamate + ATP = 10-formyltetrahydrofolyl-(gamma-L-Glu)(n+1) + ADP + phosphate + H(+) [RHEA:51904]
  (6R)-5,10-methylenetetrahydrofolyl-(gamma-L-Glu)(n) + L-glutamate + ATP = (6R)-5,10-methylenetetrahydrofolyl-(gamma-L-Glu)(n+1) + ADP + phosphate + H(+) [RHEA:51912]

Sub-pathway: 5,6,7,8-tetrahydrofolate from 7,8-dihydrofolate
Step 1 of 1: dihydrofolate reductase (EC 1.5.1.3). Genes: EV699_104194 (A0A4R2LDW1)
  (6S)-5,6,7,8-tetrahydrofolate + NADP(+) = 7,8-dihydrofolate + NADPH + H(+) [RHEA:15009]

Not placed at a step:
Other members. Genes: EV699_1059 (A0A4R2L9Z4), EV699_106172 (A0A4V2SD67)
